L-serine biosynthesis in Pseudoselenomonas ruminis

Class: Amino-acid biosynthesis. Proteins placed by automatic annotation (unreviewed entries).

Sub-pathway: L-serine from 3-phospho-D-glycerate
Step 1 of 3: phosphoglycerate dehydrogenase (EC 1.1.1.95); 2-oxoglutarate reductase (EC 1.1.1.399). Genes: FZ040_13530 (A0A5D6VXR2)
  (2R)-3-phosphoglycerate + NAD(+) = 3-phosphooxypyruvate + NADH + H(+) [RHEA:12641]
  (R)-2-hydroxyglutarate + NAD(+) = 2-oxoglutarate + NADH + H(+) [RHEA:49612]
Step 2 of 3: phosphoserine transaminase (EC 2.6.1.52). Genes: serC (FZ040_13535, A0A5D6VWL7)
  O-phospho-L-serine + 2-oxoglutarate = 3-phosphooxypyruvate + L-glutamate [RHEA:14329]
  4-(phosphooxy)-L-threonine + 2-oxoglutarate = (R)-3-hydroxy-2-oxo-4-phosphooxybutanoate + L-glutamate [RHEA:16573]
